Organism: Coniella lustricola. Proteins placed by automatic annotation (unreviewed entries).

Member: glutamate synthase (NADH) (EC 1.4.1.14). Genes: BD289DRAFT_483994 (A0A2T3A3L8)
  2 L-glutamate + NAD(+) = L-glutamine + 2-oxoglutarate + NADH + H(+) [RHEA:13753]

Pathway: nitrogen metabolism (energy metabolism) in Coniella lustricola.
